Reactions with no subsystem in Saccharomyces cerevisiae S288C (part 21 of 34)
Subsystem of ecMitoYeast_batch_w_carriers (mitoYeast-GEM), a genome-scale metabolic model of Saccharomyces cerevisiae S288C. It holds 4794 reactions and 1182 genes.

- 3.9179e-06 holo_prot_P33300 [cytoplasm] + 3.9179e-06 holo_prot_P35206 [cytoplasm] + pmet_r_0748 [Golgi] -> GDP [Golgi] + mannosylinositol phosphorylceramide A (C26) [Golgi]. MIPC synthase (No2), encoded by CSG2 [YBR036C] and SUR1 [YPL057C].
- GDP-alpha-D-mannose + inositol-P-ceramide B (C24) -> pmet_r_0751 in the Golgi. MIPC synthase (arm), encoded by (CSG2 [YBR036C] and CSH1 [YBR161W]) or (CSG2 [YBR036C] and SUR1 [YPL057C]).
- 0.0029869 holo_prot_P35206 [cytoplasm] + 0.0029869 holo_prot_P38287 [cytoplasm] + pmet_r_0751 [Golgi] -> GDP [Golgi] + mannosylinositol phosphorylceramide B (C24) [Golgi]. MIPC synthase (No1), encoded by CSG2 [YBR036C] and CSH1 [YBR161W].
- mannosylinositol phosphorylceramide B (C24) [Golgi] -> 1.07241 mannosylinositol phosphorylceramide backbone [Golgi] + 0.284483 C18:0 chain [cytoplasm] + 0.368644 C24:0 chain [cytoplasm]. mannosylinositol phosphorylceramide B (C24) [Golgi] SLIME rxn, no gene assigned.
- mannosylinositol phosphorylceramide B (C24) [Golgi] -> mannosylinositol phosphorylceramide B (C24) [endoplasmic reticulum]. MIPC transport, no gene assigned.
- mannosylinositol phosphorylceramide B (C24) [endoplasmic reticulum] -> mannosylinositol phosphorylceramide B (C24) [Golgi]. MIPC transport (reversible), no gene assigned.
- mannosylinositol phosphorylceramide B (C24) [Golgi] + 1-phosphatidyl-1D-myo-inositol (1-16:0, 2-16:1) [Golgi membrane] + 2.8144e-07 holo_prot_P38954 [cytoplasm] -> inositol phosphomannosylinositol phosphoceramide B (C24) [Golgi] + diglyceride (1-16:0, 2-16:1) [Golgi membrane]. inositolphosphotransferase (PI (1-16:0, 2-16:1) MIPC-B (C24)) (No1), encoded by IPT1 [YDR072C].
- inositol phosphomannosylinositol phosphoceramide B (C24) [Golgi] -> 1.31453 inositol phosphomannosylinositol phosphoceramide backbone [Golgi] + 0.284483 C18:0 chain [cytoplasm] + 0.368644 C24:0 chain [cytoplasm]. inositol phosphomannosylinositol phosphoceramide B (C24) [Golgi] SLIME rxn, no gene assigned.
- inositol phosphomannosylinositol phosphoceramide B (C24) [Golgi] -> inositol phosphomannosylinositol phosphoceramide B (C24) [endoplasmic reticulum]. M(IP)2C transport, no gene assigned.
- inositol phosphomannosylinositol phosphoceramide B (C24) [endoplasmic reticulum] -> inositol phosphomannosylinositol phosphoceramide B (C24) [Golgi]. M(IP)2C transport (reversible), no gene assigned.
- mannosylinositol phosphorylceramide B (C24) [Golgi] + 1-phosphatidyl-1D-myo-inositol (1-16:1, 2-16:1) [Golgi membrane] + 2.8144e-07 holo_prot_P38954 [cytoplasm] -> inositol phosphomannosylinositol phosphoceramide B (C24) [Golgi] + diglyceride (1-16:1, 2-16:1) [Golgi membrane]. inositolphosphotransferase (PI (1-16:1, 2-16:1) MIPC-B (C24)) (No1), encoded by IPT1 [YDR072C].
- mannosylinositol phosphorylceramide B (C24) [Golgi] + 1-phosphatidyl-1D-myo-inositol (1-18:0, 2-16:1) [Golgi membrane] + 2.8144e-07 holo_prot_P38954 [cytoplasm] -> inositol phosphomannosylinositol phosphoceramide B (C24) [Golgi] + diglyceride (1-18:0, 2-16:1) [Golgi membrane]. inositolphosphotransferase (PI (1-18:0, 2-16:1) MIPC-B (C24)) (No1), encoded by IPT1 [YDR072C].
- mannosylinositol phosphorylceramide B (C24) [Golgi] + 1-phosphatidyl-1D-myo-inositol (1-18:1, 2-16:1) [Golgi membrane] + 2.8144e-07 holo_prot_P38954 [cytoplasm] -> inositol phosphomannosylinositol phosphoceramide B (C24) [Golgi] + diglyceride (1-18:1, 2-16:1) [Golgi membrane]. inositolphosphotransferase (PI (1-18:1, 2-16:1) MIPC-B (C24)) (No1), encoded by IPT1 [YDR072C].
- mannosylinositol phosphorylceramide B (C24) [Golgi] + 1-phosphatidyl-1D-myo-inositol (1-16:0, 2-18:1) [Golgi membrane] + 2.8144e-07 holo_prot_P38954 [cytoplasm] -> inositol phosphomannosylinositol phosphoceramide B (C24) [Golgi] + diglyceride (1-16:0, 2-18:1) [Golgi membrane]. inositolphosphotransferase (PI (1-16:0, 2-18:1) MIPC-B (C24)) (No1), encoded by IPT1 [YDR072C].
- mannosylinositol phosphorylceramide B (C24) [Golgi] + 1-phosphatidyl-1D-myo-inositol (1-16:1, 2-18:1) [Golgi membrane] + 2.8144e-07 holo_prot_P38954 [cytoplasm] -> inositol phosphomannosylinositol phosphoceramide B (C24) [Golgi] + diglyceride (1-16:1, 2-18:1) [Golgi membrane]. inositolphosphotransferase (PI (1-16:1, 2-18:1) MIPC-B (C24)) (No1), encoded by IPT1 [YDR072C].
- mannosylinositol phosphorylceramide B (C24) [Golgi] + 1-phosphatidyl-1D-myo-inositol (1-18:0, 2-18:1) [Golgi membrane] + 2.8144e-07 holo_prot_P38954 [cytoplasm] -> inositol phosphomannosylinositol phosphoceramide B (C24) [Golgi] + diglyceride (1-18:0, 2-18:1) [Golgi membrane]. inositolphosphotransferase (PI (1-18:0, 2-18:1) MIPC-B (C24)) (No1), encoded by IPT1 [YDR072C].
- mannosylinositol phosphorylceramide B (C24) [Golgi] + 1-phosphatidyl-1D-myo-inositol (1-18:1, 2-18:1) [Golgi membrane] + 2.8144e-07 holo_prot_P38954 [cytoplasm] -> inositol phosphomannosylinositol phosphoceramide B (C24) [Golgi] + diglyceride (1-18:1, 2-18:1) [Golgi membrane]. inositolphosphotransferase (PI (1-18:1, 2-18:1) MIPC-B (C24)) (No1), encoded by IPT1 [YDR072C].
- 3.9179e-06 holo_prot_P33300 [cytoplasm] + 3.9179e-06 holo_prot_P35206 [cytoplasm] + pmet_r_0751 [Golgi] -> GDP [Golgi] + mannosylinositol phosphorylceramide B (C24) [Golgi]. MIPC synthase (No2), encoded by CSG2 [YBR036C] and SUR1 [YPL057C].
- GDP-alpha-D-mannose + inositol-P-ceramide B (C26) -> pmet_r_0752 in the Golgi. MIPC synthase (arm), encoded by (CSG2 [YBR036C] and CSH1 [YBR161W]) or (CSG2 [YBR036C] and SUR1 [YPL057C]).
- 0.0029869 holo_prot_P35206 [cytoplasm] + 0.0029869 holo_prot_P38287 [cytoplasm] + pmet_r_0752 [Golgi] -> GDP [Golgi] + mannosylinositol phosphorylceramide B (C26) [Golgi]. MIPC synthase (No1), encoded by CSG2 [YBR036C] and CSH1 [YBR161W].
- mannosylinositol phosphorylceramide B (C26) [Golgi] -> 1.10046 mannosylinositol phosphorylceramide backbone [Golgi] + 0.284483 C18:0 chain [cytoplasm] + 0.396698 C26:0 chain [cytoplasm]. mannosylinositol phosphorylceramide B (C26) [Golgi] SLIME rxn, no gene assigned.
- mannosylinositol phosphorylceramide B (C26) [Golgi] -> mannosylinositol phosphorylceramide B (C26) [endoplasmic reticulum]. MIPC transport, no gene assigned.
- mannosylinositol phosphorylceramide B (C26) [endoplasmic reticulum] -> mannosylinositol phosphorylceramide B (C26) [Golgi]. MIPC transport (reversible), no gene assigned.
- mannosylinositol phosphorylceramide B (C26) [Golgi] + 1-phosphatidyl-1D-myo-inositol (1-16:0, 2-16:1) [Golgi membrane] + 2.8144e-07 holo_prot_P38954 [cytoplasm] -> inositol phosphomannosylinositol phosphoceramide B (C26) [Golgi] + diglyceride (1-16:0, 2-16:1) [Golgi membrane]. inositolphosphotransferase (PI (1-16:0, 2-16:1) MIPC-B (C26)) (No1), encoded by IPT1 [YDR072C].
- inositol phosphomannosylinositol phosphoceramide B (C26) [Golgi] -> 1.34258 inositol phosphomannosylinositol phosphoceramide backbone [Golgi] + 0.284483 C18:0 chain [cytoplasm] + 0.396698 C26:0 chain [cytoplasm]. inositol phosphomannosylinositol phosphoceramide B (C26) [Golgi] SLIME rxn, no gene assigned.
- inositol phosphomannosylinositol phosphoceramide B (C26) [Golgi] -> inositol phosphomannosylinositol phosphoceramide B (C26) [endoplasmic reticulum]. M(IP)2C transport, no gene assigned.
- inositol phosphomannosylinositol phosphoceramide B (C26) [endoplasmic reticulum] -> inositol phosphomannosylinositol phosphoceramide B (C26) [Golgi]. M(IP)2C transport (reversible), no gene assigned.
- mannosylinositol phosphorylceramide B (C26) [Golgi] + 1-phosphatidyl-1D-myo-inositol (1-16:1, 2-16:1) [Golgi membrane] + 2.8144e-07 holo_prot_P38954 [cytoplasm] -> inositol phosphomannosylinositol phosphoceramide B (C26) [Golgi] + diglyceride (1-16:1, 2-16:1) [Golgi membrane]. inositolphosphotransferase (PI (1-16:1, 2-16:1) MIPC-B (C26)) (No1), encoded by IPT1 [YDR072C].
- mannosylinositol phosphorylceramide B (C26) [Golgi] + 1-phosphatidyl-1D-myo-inositol (1-18:0, 2-16:1) [Golgi membrane] + 2.8144e-07 holo_prot_P38954 [cytoplasm] -> inositol phosphomannosylinositol phosphoceramide B (C26) [Golgi] + diglyceride (1-18:0, 2-16:1) [Golgi membrane]. inositolphosphotransferase (PI (1-18:0, 2-16:1) MIPC-B (C26)) (No1), encoded by IPT1 [YDR072C].
- mannosylinositol phosphorylceramide B (C26) [Golgi] + 1-phosphatidyl-1D-myo-inositol (1-18:1, 2-16:1) [Golgi membrane] + 2.8144e-07 holo_prot_P38954 [cytoplasm] -> inositol phosphomannosylinositol phosphoceramide B (C26) [Golgi] + diglyceride (1-18:1, 2-16:1) [Golgi membrane]. inositolphosphotransferase (PI (1-18:1, 2-16:1) MIPC-B (C26)) (No1), encoded by IPT1 [YDR072C].
- mannosylinositol phosphorylceramide B (C26) [Golgi] + 1-phosphatidyl-1D-myo-inositol (1-16:0, 2-18:1) [Golgi membrane] + 2.8144e-07 holo_prot_P38954 [cytoplasm] -> inositol phosphomannosylinositol phosphoceramide B (C26) [Golgi] + diglyceride (1-16:0, 2-18:1) [Golgi membrane]. inositolphosphotransferase (PI (1-16:0, 2-18:1) MIPC-B (C26)) (No1), encoded by IPT1 [YDR072C].
- mannosylinositol phosphorylceramide B (C26) [Golgi] + 1-phosphatidyl-1D-myo-inositol (1-16:1, 2-18:1) [Golgi membrane] + 2.8144e-07 holo_prot_P38954 [cytoplasm] -> inositol phosphomannosylinositol phosphoceramide B (C26) [Golgi] + diglyceride (1-16:1, 2-18:1) [Golgi membrane]. inositolphosphotransferase (PI (1-16:1, 2-18:1) MIPC-B (C26)) (No1), encoded by IPT1 [YDR072C].
- mannosylinositol phosphorylceramide B (C26) [Golgi] + 1-phosphatidyl-1D-myo-inositol (1-18:0, 2-18:1) [Golgi membrane] + 2.8144e-07 holo_prot_P38954 [cytoplasm] -> inositol phosphomannosylinositol phosphoceramide B (C26) [Golgi] + diglyceride (1-18:0, 2-18:1) [Golgi membrane]. inositolphosphotransferase (PI (1-18:0, 2-18:1) MIPC-B (C26)) (No1), encoded by IPT1 [YDR072C].
- mannosylinositol phosphorylceramide B (C26) [Golgi] + 1-phosphatidyl-1D-myo-inositol (1-18:1, 2-18:1) [Golgi membrane] + 2.8144e-07 holo_prot_P38954 [cytoplasm] -> inositol phosphomannosylinositol phosphoceramide B (C26) [Golgi] + diglyceride (1-18:1, 2-18:1) [Golgi membrane]. inositolphosphotransferase (PI (1-18:1, 2-18:1) MIPC-B (C26)) (No1), encoded by IPT1 [YDR072C].
- 3.9179e-06 holo_prot_P33300 [cytoplasm] + 3.9179e-06 holo_prot_P35206 [cytoplasm] + pmet_r_0752 [Golgi] -> GDP [Golgi] + mannosylinositol phosphorylceramide B (C26) [Golgi]. MIPC synthase (No2), encoded by CSG2 [YBR036C] and SUR1 [YPL057C].
- 55.873 prot_pool -> holo_prot_P32622 in the cytoplasm. draw_prot_P32622, encoded by YEF1 [YEL041W].
- 25.1871 prot_pool -> holo_prot_P32626 in the cytoplasm. draw_prot_P32626, encoded by UTR4 [YEL038W].
- 27.4926 prot_pool -> holo_prot_P32642 in the cytoplasm. draw_prot_P32642, encoded by GRX4 [YER174C].
- 34.7679 prot_pool -> holo_prot_P32643 in the cytoplasm. draw_prot_P32643, encoded by TMT1 [YER175C].
- 26.2932 prot_pool -> holo_prot_P32656 in the cytoplasm. draw_prot_P32656, encoded by GCG1 [YER163C].
- 41.0415 prot_pool -> holo_prot_P32771 in the cytoplasm. draw_prot_P32771, encoded by SFA1 [YDL168W].
- 85.6934 prot_pool -> holo_prot_P32784 in the cytoplasm. draw_prot_P32784, encoded by SCT1 [YBL011W].
- 44.6165 prot_pool -> holo_prot_P32785 in the cytoplasm. draw_prot_P32785, encoded by FMT1 [YBL013W].
- 78.8529 prot_pool -> apo_prot_P32791 in the cytoplasm. draw_prot_P32791, encoded by FRE1 [YLR214W].
- 77.241 prot_pool -> holo_prot_P32796 in the cytoplasm. draw_prot_P32796, encoded by CAT2 [YML042W].
- 15.021 prot_pool -> holo_prot_P32799 in the cytoplasm. draw_prot_P32799, encoded by COX13 [YGL191W].
- 17.0373 prot_pool -> holo_prot_P32842 in the cytoplasm. draw_prot_P32842, encoded by VMA11 [YPL234C].
- 55.9873 prot_pool -> holo_prot_P32861 in the cytoplasm. draw_prot_P32861, encoded by UGP1 [YKL035W].
- 259.161 prot_pool -> apo_prot_P32874 in the cytoplasm. draw_prot_P32874, encoded by HFA1 [YMR207C].
- 46.2467 prot_pool -> apo_prot_P32875 in the cytoplasm. draw_prot_P32875, encoded by LIP5 [YOR196C].
- 65.2919 prot_pool -> holo_prot_P32891 in the cytoplasm. draw_prot_P32891, encoded by DLD1 [YDL174C].
- 47.0471 prot_pool -> holo_prot_P32895 in the cytoplasm. draw_prot_P32895, encoded by PRS1 [YKL181W].
- 4.5005 prot_pool -> holo_prot_P32903 in the cytoplasm. draw_prot_P32903, encoded by PMP1 [YCR024C-A].
- 63.0566 prot_pool -> holo_prot_P32906 in the cytoplasm. draw_prot_P32906, encoded by MNS1 [YJR131W].
- 44.8076 prot_pool -> holo_prot_P33300 in the cytoplasm. draw_prot_P33300, encoded by SUR1 [YPL057C].
- 35.3399 prot_pool -> holo_prot_P33303 in the cytoplasm. draw_prot_P33303, encoded by SFC1 [YJR095W].
- 27.1159 prot_pool -> holo_prot_P33312 in the cytoplasm. draw_prot_P33312, encoded by RIB7 [YBR153W].
- 75.0286 prot_pool -> holo_prot_P33315 in the cytoplasm. draw_prot_P33315, encoded by TKL2 [YBR117C].
- 15.3072 prot_pool -> holo_prot_P33317 in the cytoplasm. draw_prot_P33317, encoded by DUT1 [YBR252W].
- 124.331 prot_pool -> holo_prot_P33327 in the cytoplasm. draw_prot_P33327, encoded by GDH2 [YDL215C].
- 43.415 prot_pool -> holo_prot_P33330 in the cytoplasm. draw_prot_P33330, encoded by SER1 [YOR184W].
- 33.8865 prot_pool -> holo_prot_P33333 in the cytoplasm. draw_prot_P33333, encoded by SLC1 [YDL052C].
- 63.1111 prot_pool -> holo_prot_P33401 in the cytoplasm. draw_prot_P33401, encoded by PGM1 [YKL127W].
- 36.8624 prot_pool -> holo_prot_P33412 in the cytoplasm. draw_prot_P33412, encoded by ECT1 [YGR007W].
- 22.0678 prot_pool -> apo_prot_P33421 in the cytoplasm. draw_prot_P33421, encoded by SDH3 [YKL141W].
- 50.6507 prot_pool -> holo_prot_P33550 in the cytoplasm. draw_prot_P33550, encoded by KTR2 [YKR061W].
- 61.0673 prot_pool -> holo_prot_P33734 in the cytoplasm. draw_prot_P33734, encoded by HIS7 [YBR248C].
- 26.7331 prot_pool -> holo_prot_P33751 in the cytoplasm. draw_prot_P33751, encoded by PAD1 [YDR538W].
- 92.6744 prot_pool -> holo_prot_P33775 in the cytoplasm. draw_prot_P33775, encoded by PMT1 [YDL095W].
- 61.8682 prot_pool -> holo_prot_P33893 in the cytoplasm. draw_prot_P33893, encoded by PET112 [YBL080C].
- 62.9785 prot_pool -> holo_prot_P34163 in the cytoplasm. draw_prot_P34163, encoded by TGL1 [YKL140W].
- 29.4955 prot_pool -> holo_prot_P34227 in the cytoplasm. draw_prot_P34227, encoded by PRX1 [YBL064C].
- 257.417 prot_pool -> holo_prot_P34756 in the cytoplasm. draw_prot_P34756, encoded by FAB1 [YFR019W].
- 89.6783 prot_pool -> holo_prot_P35172 in the cytoplasm. draw_prot_P35172, encoded by NTH2 [YBR001C].
- 32.6933 prot_pool -> holo_prot_P35196 in the cytoplasm. draw_prot_P35196, encoded by RER2 [YBR002C].
- 36.6156 prot_pool -> holo_prot_P35202 in the cytoplasm. draw_prot_P35202, encoded by THI80 [YOR143C].
- 45.4417 prot_pool -> holo_prot_P35206 in the cytoplasm. draw_prot_P35206, encoded by CSG2 [YBR036C].
- 38.1651 prot_pool -> holo_prot_P35497 in the cytoplasm. draw_prot_P35497, encoded by SOR1 [YJR159W].
- 31.1837 prot_pool -> holo_prot_P35731 in the cytoplasm. draw_prot_P35731, encoded by OAR1 [YKL055C].
- 52.7571 prot_pool -> holo_prot_P35842 in the cytoplasm. draw_prot_P35842, encoded by PHO11 [YAR071W].
- 48.143 prot_pool -> holo_prot_P36001 in the cytoplasm. draw_prot_P36001, encoded by RMA1 [YKL132C].
- 34.8987 prot_pool -> holo_prot_P36007 in the cytoplasm. draw_prot_P36007, encoded by SRY1 [YKL218C].
- 17.1665 prot_pool -> holo_prot_P36010 in the cytoplasm. draw_prot_P36010, encoded by YNK1 [YKL067W].
- holo_prot_P36010 [cytoplasm] + 0.00497222 holo_prot_P07213 [mitochondrial outer membrane] + 0.00994444 holo_prot_P23644 [mitochondrial outer membrane] + 0.00994444 holo_prot_P33448 [mitochondrial outer membrane] + 0.00497222 holo_prot_P35180 [mitochondrial outer membrane] + 0.00994444 holo_prot_P49334 [mitochondrial outer membrane] + 0.00994444 holo_prot_P53507 [mitochondrial outer membrane] + 0.00994444 holo_prot_P80967 [mitochondrial outer membrane] -> holo prot P36010 [mitochondrial intermembrane space]. holo_prot_P36010 translocation, no gene assigned.
- 74.3753 prot_pool -> holo_prot_P36013 in the cytoplasm. draw_prot_P36013, encoded by MAE1 [YKL029C].
- 19.4842 prot_pool -> holo_prot_P36014 in the cytoplasm. draw_prot_P36014, encoded by GPX1 [YKL026C].
- 62.4776 prot_pool -> holo_prot_P36024 in the cytoplasm. draw_prot_P36024, encoded by SIS2 [YKR072C].
- 80.0712 prot_pool -> apo_prot_P36033 in the cytoplasm. draw_prot_P36033, encoded by FRE2 [YKL220C].
- 105.692 prot_pool -> holo_prot_P36051 in the cytoplasm. draw_prot_P36051, encoded by MCD4 [YKL165C].
- 65.2375 prot_pool -> holo_prot_P36076 in the cytoplasm. draw_prot_P36076, encoded by CAB3 [YKL088W].
- 19.734 prot_pool -> holo_prot_P36088 in the cytoplasm. draw_prot_P36088, encoded by YKL069W.
- 45.1929 prot_pool -> holo_prot_P36107 in the cytoplasm. draw_prot_P36107, encoded by AUR1 [YKL004W].
- ceramide-1 (C24) [Golgi] + 1-phosphatidyl-1D-myo-inositol (1-16:0, 2-16:1) [Golgi membrane] + 2.8144e-07 holo_prot_P36107 [cytoplasm] + 2.8144e-07 holo_prot_Q06346 [cytoplasm] -> inositol-P-ceramide A (C24) [Golgi] + diglyceride (1-16:0, 2-16:1) [Golgi membrane]. IPC synthase (PI (1-16:0, 2-16:1) ceramide-1 (C24)) (No1), encoded by KEI1 [YDR367W] and AUR1 [YKL004W].
- inositol-P-ceramide A (C24) [Golgi] -> 0.894264 inositol-P-ceramide backbone [Golgi] + 0.284483 C18:0 chain [cytoplasm] + 0.368644 C24:0 chain [cytoplasm]. inositol-P-ceramide A (C24) [Golgi] SLIME rxn, no gene assigned.
- inositol-P-ceramide A (C24) [Golgi] -> inositol-P-ceramide A (C24) [endoplasmic reticulum]. IPC transport, no gene assigned.
- inositol-P-ceramide A (C24) [endoplasmic reticulum] -> inositol-P-ceramide A (C24) [Golgi]. IPC transport (reversible), no gene assigned.
- ceramide-1 (C24) [Golgi] + 1-phosphatidyl-1D-myo-inositol (1-16:1, 2-16:1) [Golgi membrane] + 2.8144e-07 holo_prot_P36107 [cytoplasm] + 2.8144e-07 holo_prot_Q06346 [cytoplasm] -> inositol-P-ceramide A (C24) [Golgi] + diglyceride (1-16:1, 2-16:1) [Golgi membrane]. IPC synthase (PI (1-16:1, 2-16:1) ceramide-1 (C24)) (No1), encoded by KEI1 [YDR367W] and AUR1 [YKL004W].
- ceramide-1 (C24) [Golgi] + 1-phosphatidyl-1D-myo-inositol (1-18:0, 2-16:1) [Golgi membrane] + 2.8144e-07 holo_prot_P36107 [cytoplasm] + 2.8144e-07 holo_prot_Q06346 [cytoplasm] -> inositol-P-ceramide A (C24) [Golgi] + diglyceride (1-18:0, 2-16:1) [Golgi membrane]. IPC synthase (PI (1-18:0, 2-16:1) ceramide-1 (C24)) (No1), encoded by KEI1 [YDR367W] and AUR1 [YKL004W].
- ceramide-1 (C24) [Golgi] + 1-phosphatidyl-1D-myo-inositol (1-18:1, 2-16:1) [Golgi membrane] + 2.8144e-07 holo_prot_P36107 [cytoplasm] + 2.8144e-07 holo_prot_Q06346 [cytoplasm] -> inositol-P-ceramide A (C24) [Golgi] + diglyceride (1-18:1, 2-16:1) [Golgi membrane]. IPC synthase (PI (1-18:1, 2-16:1) ceramide-1 (C24)) (No1), encoded by KEI1 [YDR367W] and AUR1 [YKL004W].
- ceramide-1 (C24) [Golgi] + 1-phosphatidyl-1D-myo-inositol (1-16:0, 2-18:1) [Golgi membrane] + 2.8144e-07 holo_prot_P36107 [cytoplasm] + 2.8144e-07 holo_prot_Q06346 [cytoplasm] -> inositol-P-ceramide A (C24) [Golgi] + diglyceride (1-16:0, 2-18:1) [Golgi membrane]. IPC synthase (PI (1-16:0, 2-18:1) ceramide-1 (C24)) (No1), encoded by KEI1 [YDR367W] and AUR1 [YKL004W].
- ceramide-1 (C24) [Golgi] + 1-phosphatidyl-1D-myo-inositol (1-16:1, 2-18:1) [Golgi membrane] + 2.8144e-07 holo_prot_P36107 [cytoplasm] + 2.8144e-07 holo_prot_Q06346 [cytoplasm] -> inositol-P-ceramide A (C24) [Golgi] + diglyceride (1-16:1, 2-18:1) [Golgi membrane]. IPC synthase (PI (1-16:1, 2-18:1) ceramide-1 (C24)) (No1), encoded by KEI1 [YDR367W] and AUR1 [YKL004W].
- ceramide-1 (C24) [Golgi] + 1-phosphatidyl-1D-myo-inositol (1-18:0, 2-18:1) [Golgi membrane] + 2.8144e-07 holo_prot_P36107 [cytoplasm] + 2.8144e-07 holo_prot_Q06346 [cytoplasm] -> inositol-P-ceramide A (C24) [Golgi] + diglyceride (1-18:0, 2-18:1) [Golgi membrane]. IPC synthase (PI (1-18:0, 2-18:1) ceramide-1 (C24)) (No1), encoded by KEI1 [YDR367W] and AUR1 [YKL004W].
- ceramide-1 (C24) [Golgi] + 1-phosphatidyl-1D-myo-inositol (1-18:1, 2-18:1) [Golgi membrane] + 2.8144e-07 holo_prot_P36107 [cytoplasm] + 2.8144e-07 holo_prot_Q06346 [cytoplasm] -> inositol-P-ceramide A (C24) [Golgi] + diglyceride (1-18:1, 2-18:1) [Golgi membrane]. IPC synthase (PI (1-18:1, 2-18:1) ceramide-1 (C24)) (No1), encoded by KEI1 [YDR367W] and AUR1 [YKL004W].
- ceramide-1 (C26) [Golgi] + 1-phosphatidyl-1D-myo-inositol (1-16:0, 2-16:1) [Golgi membrane] + 2.8144e-07 holo_prot_P36107 [cytoplasm] + 2.8144e-07 holo_prot_Q06346 [cytoplasm] -> inositol-P-ceramide A (C26) [Golgi] + diglyceride (1-16:0, 2-16:1) [Golgi membrane]. IPC synthase (PI (1-16:0, 2-16:1) ceramide-1 (C26)) (No1), encoded by KEI1 [YDR367W] and AUR1 [YKL004W].
- inositol-P-ceramide A (C26) [Golgi] -> 0.922318 inositol-P-ceramide backbone [Golgi] + 0.284483 C18:0 chain [cytoplasm] + 0.396698 C26:0 chain [cytoplasm]. inositol-P-ceramide A (C26) [Golgi] SLIME rxn, no gene assigned.
- inositol-P-ceramide A (C26) [Golgi] -> inositol-P-ceramide A (C26) [endoplasmic reticulum]. IPC transport, no gene assigned.
- inositol-P-ceramide A (C26) [endoplasmic reticulum] -> inositol-P-ceramide A (C26) [Golgi]. IPC transport (reversible), no gene assigned.
- ceramide-1 (C26) [Golgi] + 1-phosphatidyl-1D-myo-inositol (1-16:1, 2-16:1) [Golgi membrane] + 2.8144e-07 holo_prot_P36107 [cytoplasm] + 2.8144e-07 holo_prot_Q06346 [cytoplasm] -> inositol-P-ceramide A (C26) [Golgi] + diglyceride (1-16:1, 2-16:1) [Golgi membrane]. IPC synthase (PI (1-16:1, 2-16:1) ceramide-1 (C26)) (No1), encoded by KEI1 [YDR367W] and AUR1 [YKL004W].
- ceramide-1 (C26) [Golgi] + 1-phosphatidyl-1D-myo-inositol (1-18:0, 2-16:1) [Golgi membrane] + 2.8144e-07 holo_prot_P36107 [cytoplasm] + 2.8144e-07 holo_prot_Q06346 [cytoplasm] -> inositol-P-ceramide A (C26) [Golgi] + diglyceride (1-18:0, 2-16:1) [Golgi membrane]. IPC synthase (PI (1-18:0, 2-16:1) ceramide-1 (C26)) (No1), encoded by KEI1 [YDR367W] and AUR1 [YKL004W].
- ceramide-1 (C26) [Golgi] + 1-phosphatidyl-1D-myo-inositol (1-18:1, 2-16:1) [Golgi membrane] + 2.8144e-07 holo_prot_P36107 [cytoplasm] + 2.8144e-07 holo_prot_Q06346 [cytoplasm] -> inositol-P-ceramide A (C26) [Golgi] + diglyceride (1-18:1, 2-16:1) [Golgi membrane]. IPC synthase (PI (1-18:1, 2-16:1) ceramide-1 (C26)) (No1), encoded by KEI1 [YDR367W] and AUR1 [YKL004W].
- ceramide-1 (C26) [Golgi] + 1-phosphatidyl-1D-myo-inositol (1-16:0, 2-18:1) [Golgi membrane] + 2.8144e-07 holo_prot_P36107 [cytoplasm] + 2.8144e-07 holo_prot_Q06346 [cytoplasm] -> inositol-P-ceramide A (C26) [Golgi] + diglyceride (1-16:0, 2-18:1) [Golgi membrane]. IPC synthase (PI (1-16:0, 2-18:1) ceramide-1 (C26)) (No1), encoded by KEI1 [YDR367W] and AUR1 [YKL004W].
- ceramide-1 (C26) [Golgi] + 1-phosphatidyl-1D-myo-inositol (1-16:1, 2-18:1) [Golgi membrane] + 2.8144e-07 holo_prot_P36107 [cytoplasm] + 2.8144e-07 holo_prot_Q06346 [cytoplasm] -> inositol-P-ceramide A (C26) [Golgi] + diglyceride (1-16:1, 2-18:1) [Golgi membrane]. IPC synthase (PI (1-16:1, 2-18:1) ceramide-1 (C26)) (No1), encoded by KEI1 [YDR367W] and AUR1 [YKL004W].
- ceramide-1 (C26) [Golgi] + 1-phosphatidyl-1D-myo-inositol (1-18:0, 2-18:1) [Golgi membrane] + 2.8144e-07 holo_prot_P36107 [cytoplasm] + 2.8144e-07 holo_prot_Q06346 [cytoplasm] -> inositol-P-ceramide A (C26) [Golgi] + diglyceride (1-18:0, 2-18:1) [Golgi membrane]. IPC synthase (PI (1-18:0, 2-18:1) ceramide-1 (C26)) (No1), encoded by KEI1 [YDR367W] and AUR1 [YKL004W].
- ceramide-1 (C26) [Golgi] + 1-phosphatidyl-1D-myo-inositol (1-18:1, 2-18:1) [Golgi membrane] + 2.8144e-07 holo_prot_P36107 [cytoplasm] + 2.8144e-07 holo_prot_Q06346 [cytoplasm] -> inositol-P-ceramide A (C26) [Golgi] + diglyceride (1-18:1, 2-18:1) [Golgi membrane]. IPC synthase (PI (1-18:1, 2-18:1) ceramide-1 (C26)) (No1), encoded by KEI1 [YDR367W] and AUR1 [YKL004W].
- ceramide-2 (C24) [Golgi] + 1-phosphatidyl-1D-myo-inositol (1-16:0, 2-16:1) [Golgi membrane] + 2.8144e-07 holo_prot_P36107 [cytoplasm] + 2.8144e-07 holo_prot_Q06346 [cytoplasm] -> inositol-P-ceramide B (C24) [Golgi] + diglyceride (1-16:0, 2-16:1) [Golgi membrane]. IPC synthase (PI (1-16:0, 2-16:1) ceramide-2 (C24)) (No1), encoded by KEI1 [YDR367W] and AUR1 [YKL004W].
- inositol-P-ceramide B (C24) [Golgi] -> 0.910264 inositol-P-ceramide backbone [Golgi] + 0.284483 C18:0 chain [cytoplasm] + 0.368644 C24:0 chain [cytoplasm]. inositol-P-ceramide B (C24) [Golgi] SLIME rxn, no gene assigned.
- inositol-P-ceramide B (C24) [Golgi] -> inositol-P-ceramide B (C24) [endoplasmic reticulum]. IPC transport, no gene assigned.
- inositol-P-ceramide B (C24) [endoplasmic reticulum] -> inositol-P-ceramide B (C24) [Golgi]. IPC transport (reversible), no gene assigned.
- ceramide-2 (C24) [Golgi] + 1-phosphatidyl-1D-myo-inositol (1-16:1, 2-16:1) [Golgi membrane] + 2.8144e-07 holo_prot_P36107 [cytoplasm] + 2.8144e-07 holo_prot_Q06346 [cytoplasm] -> inositol-P-ceramide B (C24) [Golgi] + diglyceride (1-16:1, 2-16:1) [Golgi membrane]. IPC synthase (PI (1-16:1, 2-16:1) ceramide-2 (C24)) (No1), encoded by KEI1 [YDR367W] and AUR1 [YKL004W].
- ceramide-2 (C24) [Golgi] + 1-phosphatidyl-1D-myo-inositol (1-18:0, 2-16:1) [Golgi membrane] + 2.8144e-07 holo_prot_P36107 [cytoplasm] + 2.8144e-07 holo_prot_Q06346 [cytoplasm] -> inositol-P-ceramide B (C24) [Golgi] + diglyceride (1-18:0, 2-16:1) [Golgi membrane]. IPC synthase (PI (1-18:0, 2-16:1) ceramide-2 (C24)) (No1), encoded by KEI1 [YDR367W] and AUR1 [YKL004W].
- ceramide-2 (C24) [Golgi] + 1-phosphatidyl-1D-myo-inositol (1-18:1, 2-16:1) [Golgi membrane] + 2.8144e-07 holo_prot_P36107 [cytoplasm] + 2.8144e-07 holo_prot_Q06346 [cytoplasm] -> inositol-P-ceramide B (C24) [Golgi] + diglyceride (1-18:1, 2-16:1) [Golgi membrane]. IPC synthase (PI (1-18:1, 2-16:1) ceramide-2 (C24)) (No1), encoded by KEI1 [YDR367W] and AUR1 [YKL004W].
- ceramide-2 (C24) [Golgi] + 1-phosphatidyl-1D-myo-inositol (1-16:0, 2-18:1) [Golgi membrane] + 2.8144e-07 holo_prot_P36107 [cytoplasm] + 2.8144e-07 holo_prot_Q06346 [cytoplasm] -> inositol-P-ceramide B (C24) [Golgi] + diglyceride (1-16:0, 2-18:1) [Golgi membrane]. IPC synthase (PI (1-16:0, 2-18:1) ceramide-2 (C24)) (No1), encoded by KEI1 [YDR367W] and AUR1 [YKL004W].
- ceramide-2 (C24) [Golgi] + 1-phosphatidyl-1D-myo-inositol (1-16:1, 2-18:1) [Golgi membrane] + 2.8144e-07 holo_prot_P36107 [cytoplasm] + 2.8144e-07 holo_prot_Q06346 [cytoplasm] -> inositol-P-ceramide B (C24) [Golgi] + diglyceride (1-16:1, 2-18:1) [Golgi membrane]. IPC synthase (PI (1-16:1, 2-18:1) ceramide-2 (C24)) (No1), encoded by KEI1 [YDR367W] and AUR1 [YKL004W].
- ceramide-2 (C24) [Golgi] + 1-phosphatidyl-1D-myo-inositol (1-18:0, 2-18:1) [Golgi membrane] + 2.8144e-07 holo_prot_P36107 [cytoplasm] + 2.8144e-07 holo_prot_Q06346 [cytoplasm] -> inositol-P-ceramide B (C24) [Golgi] + diglyceride (1-18:0, 2-18:1) [Golgi membrane]. IPC synthase (PI (1-18:0, 2-18:1) ceramide-2 (C24)) (No1), encoded by KEI1 [YDR367W] and AUR1 [YKL004W].
- ceramide-2 (C24) [Golgi] + 1-phosphatidyl-1D-myo-inositol (1-18:1, 2-18:1) [Golgi membrane] + 2.8144e-07 holo_prot_P36107 [cytoplasm] + 2.8144e-07 holo_prot_Q06346 [cytoplasm] -> inositol-P-ceramide B (C24) [Golgi] + diglyceride (1-18:1, 2-18:1) [Golgi membrane]. IPC synthase (PI (1-18:1, 2-18:1) ceramide-2 (C24)) (No1), encoded by KEI1 [YDR367W] and AUR1 [YKL004W].
- ceramide-2 (C26) [Golgi] + 1-phosphatidyl-1D-myo-inositol (1-16:0, 2-16:1) [Golgi membrane] + 2.8144e-07 holo_prot_P36107 [cytoplasm] + 2.8144e-07 holo_prot_Q06346 [cytoplasm] -> inositol-P-ceramide B (C26) [Golgi] + diglyceride (1-16:0, 2-16:1) [Golgi membrane]. IPC synthase (PI (1-16:0, 2-16:1) ceramide-2 (C26)) (No1), encoded by KEI1 [YDR367W] and AUR1 [YKL004W].
- inositol-P-ceramide B (C26) [Golgi] -> 0.938317 inositol-P-ceramide backbone [Golgi] + 0.284483 C18:0 chain [cytoplasm] + 0.396698 C26:0 chain [cytoplasm]. inositol-P-ceramide B (C26) [Golgi] SLIME rxn, no gene assigned.
- inositol-P-ceramide B (C26) [Golgi] -> inositol-P-ceramide B (C26) [endoplasmic reticulum]. IPC transport, no gene assigned.
- inositol-P-ceramide B (C26) [endoplasmic reticulum] -> inositol-P-ceramide B (C26) [Golgi]. IPC transport (reversible), no gene assigned.
- ceramide-2 (C26) [Golgi] + 1-phosphatidyl-1D-myo-inositol (1-16:1, 2-16:1) [Golgi membrane] + 2.8144e-07 holo_prot_P36107 [cytoplasm] + 2.8144e-07 holo_prot_Q06346 [cytoplasm] -> inositol-P-ceramide B (C26) [Golgi] + diglyceride (1-16:1, 2-16:1) [Golgi membrane]. IPC synthase (PI (1-16:1, 2-16:1) ceramide-2 (C26)) (No1), encoded by KEI1 [YDR367W] and AUR1 [YKL004W].
- ceramide-2 (C26) [Golgi] + 1-phosphatidyl-1D-myo-inositol (1-18:0, 2-16:1) [Golgi membrane] + 2.8144e-07 holo_prot_P36107 [cytoplasm] + 2.8144e-07 holo_prot_Q06346 [cytoplasm] -> inositol-P-ceramide B (C26) [Golgi] + diglyceride (1-18:0, 2-16:1) [Golgi membrane]. IPC synthase (PI (1-18:0, 2-16:1) ceramide-2 (C26)) (No1), encoded by KEI1 [YDR367W] and AUR1 [YKL004W].
- ceramide-2 (C26) [Golgi] + 1-phosphatidyl-1D-myo-inositol (1-18:1, 2-16:1) [Golgi membrane] + 2.8144e-07 holo_prot_P36107 [cytoplasm] + 2.8144e-07 holo_prot_Q06346 [cytoplasm] -> inositol-P-ceramide B (C26) [Golgi] + diglyceride (1-18:1, 2-16:1) [Golgi membrane]. IPC synthase (PI (1-18:1, 2-16:1) ceramide-2 (C26)) (No1), encoded by KEI1 [YDR367W] and AUR1 [YKL004W].
- ceramide-2 (C26) [Golgi] + 1-phosphatidyl-1D-myo-inositol (1-16:0, 2-18:1) [Golgi membrane] + 2.8144e-07 holo_prot_P36107 [cytoplasm] + 2.8144e-07 holo_prot_Q06346 [cytoplasm] -> inositol-P-ceramide B (C26) [Golgi] + diglyceride (1-16:0, 2-18:1) [Golgi membrane]. IPC synthase (PI (1-16:0, 2-18:1) ceramide-2 (C26)) (No1), encoded by KEI1 [YDR367W] and AUR1 [YKL004W].
- ceramide-2 (C26) [Golgi] + 1-phosphatidyl-1D-myo-inositol (1-16:1, 2-18:1) [Golgi membrane] + 2.8144e-07 holo_prot_P36107 [cytoplasm] + 2.8144e-07 holo_prot_Q06346 [cytoplasm] -> inositol-P-ceramide B (C26) [Golgi] + diglyceride (1-16:1, 2-18:1) [Golgi membrane]. IPC synthase (PI (1-16:1, 2-18:1) ceramide-2 (C26)) (No1), encoded by KEI1 [YDR367W] and AUR1 [YKL004W].
- ceramide-2 (C26) [Golgi] + 1-phosphatidyl-1D-myo-inositol (1-18:0, 2-18:1) [Golgi membrane] + 2.8144e-07 holo_prot_P36107 [cytoplasm] + 2.8144e-07 holo_prot_Q06346 [cytoplasm] -> inositol-P-ceramide B (C26) [Golgi] + diglyceride (1-18:0, 2-18:1) [Golgi membrane]. IPC synthase (PI (1-18:0, 2-18:1) ceramide-2 (C26)) (No1), encoded by KEI1 [YDR367W] and AUR1 [YKL004W].
- ceramide-2 (C26) [Golgi] + 1-phosphatidyl-1D-myo-inositol (1-18:1, 2-18:1) [Golgi membrane] + 2.8144e-07 holo_prot_P36107 [cytoplasm] + 2.8144e-07 holo_prot_Q06346 [cytoplasm] -> inositol-P-ceramide B (C26) [Golgi] + diglyceride (1-18:1, 2-18:1) [Golgi membrane]. IPC synthase (PI (1-18:1, 2-18:1) ceramide-2 (C26)) (No1), encoded by KEI1 [YDR367W] and AUR1 [YKL004W].
- 195.202 prot_pool -> holo_prot_P36126 in the cytoplasm. draw_prot_P36126, encoded by SPO14 [YKR031C].
- 31.0217 prot_pool -> holo_prot_P36136 in the cytoplasm. draw_prot_P36136, encoded by SHB17 [YKR043C].
- 69.7231 prot_pool -> holo_prot_P36143 in the cytoplasm. draw_prot_P36143, encoded by GLG1 [YKR058W].
- 83.6441 prot_pool -> holo_prot_P36148 in the cytoplasm. draw_prot_P36148, encoded by GPT2 [YKR067W].
- 66.1245 prot_pool -> holo_prot_P36150 in the cytoplasm. draw_prot_P36150, encoded by MET1 [YKR069W].
- 43.2731 prot_pool -> holo_prot_P36156 in the cytoplasm. draw_prot_P36156, encoded by ECM4 [YKR076W].
- 102.716 prot_pool -> holo_prot_P36165 in the cytoplasm. draw_prot_P36165, encoded by TGL4 [YKR089C].
- 44.0194 prot_pool -> holo_prot_P36421 in the cytoplasm. draw_prot_P36421, encoded by TYS1 [YGR185C].
- 19.9857 prot_pool -> holo_prot_P36973 in the cytoplasm. draw_prot_P36973, encoded by APT2 [YDR441C].
- 63.0877 prot_pool -> holo_prot_P37012 in the cytoplasm. draw_prot_P37012, encoded by PGM2 [YMR105C].
- 88.5432 prot_pool -> holo_prot_P37254 in the cytoplasm. draw_prot_P37254, encoded by ABZ1 [YNR033W].
- 52.2179 prot_pool -> holo_prot_P37291 in the cytoplasm. draw_prot_P37291, encoded by SHM2 [YLR058C].
- 53.6859 prot_pool -> holo_prot_P37292 in the cytoplasm. draw_prot_P37292, encoded by SHM1 [YBR263W].
- 32.8041 prot_pool -> holo_prot_P37293 in the cytoplasm. draw_prot_P37293, encoded by NAT2 [YGR147C].
- 101.66 prot_pool -> holo_prot_P37296 in the cytoplasm. draw_prot_P37296, encoded by STV1 [YMR054W].
- 214.605 prot_pool -> holo_prot_P37297 in the cytoplasm. draw_prot_P37297, encoded by STT4 [YLR305C].
- 20.2484 prot_pool -> apo_prot_P37298 in the cytoplasm. draw_prot_P37298, encoded by SDH4 [YDR178W].
- 8.5929 prot_pool -> holo_prot_P37299 in the cytoplasm. draw_prot_P37299, encoded by QCR10 [YHR001W-A].
- 42.8146 prot_pool -> holo_prot_P37303 in the cytoplasm. draw_prot_P37303, encoded by GLY1 [YEL046C].
- 65.2627 prot_pool -> holo_prot_P38009 in the cytoplasm. draw_prot_P38009, encoded by ADE17 [YMR120C].
- 19.1144 prot_pool -> holo_prot_P38013 in the cytoplasm. draw_prot_P38013, encoded by AHP1 [YLR109W].
- 35.7197 prot_pool -> holo_prot_P38063 in the cytoplasm. draw_prot_P38063, encoded by PRS4 [YBL068W].
- 38.3316 prot_pool -> holo_prot_P38066 in the cytoplasm. draw_prot_P38066, encoded by RIB1 [YBL033C].
- 54.1885 prot_pool -> holo_prot_P38067 in the cytoplasm. draw_prot_P38067, encoded by UGA2 [YBR006W].
- 42.0663 prot_pool -> holo_prot_P38071 in the cytoplasm. draw_prot_P38071, encoded by ETR1 [YBR026C].
- 39.7856 prot_pool -> holo_prot_P38074 in the cytoplasm. draw_prot_P38074, encoded by HMT1 [YBR034C].
- 26.9079 prot_pool -> holo_prot_P38075 in the cytoplasm. draw_prot_P38075, encoded by PDX3 [YBR035C].
- holo_prot_P38075 [cytoplasm] + 0.00497222 holo_prot_P07213 [mitochondrial outer membrane] + 0.00994444 holo_prot_P23644 [mitochondrial outer membrane] + 0.00994444 holo_prot_P33448 [mitochondrial outer membrane] + 0.00497222 holo_prot_P35180 [mitochondrial outer membrane] + 0.00994444 holo_prot_P49334 [mitochondrial outer membrane] + 0.00994444 holo_prot_P53507 [mitochondrial outer membrane] + 0.00994444 holo_prot_P80967 [mitochondrial outer membrane] -> holo prot P38075 [mitochondrial intermembrane space]. holo_prot_P38075 translocation, no gene assigned.
- 34.3502 prot_pool -> holo_prot_P38077 in the cytoplasm. draw_prot_P38077, encoded by ATP3 [YBR039W].
- 36.5548 prot_pool -> holo_prot_P38087 in the cytoplasm. draw_prot_P38087, encoded by YMC2 [YBR104W].
- 78.1834 prot_pool -> holo_prot_P38088 in the cytoplasm. draw_prot_P38088, encoded by GRS1 [YBR121C].
- 37.6476 prot_pool -> holo_prot_P38113 in the cytoplasm. draw_prot_P38113, encoded by ADH5 [YBR145W].
- 38.8831 prot_pool -> holo_prot_P38115 in the cytoplasm. draw_prot_P38115, encoded by ARA1 [YBR149W].
- 34.4645 prot_pool -> holo_prot_P38122 in the cytoplasm. draw_prot_P38122, encoded by ECM31 [YBR176W].
- 42.1011 prot_pool -> holo_prot_P38127 in the cytoplasm. draw_prot_P38127, encoded by RIM2 [YBR192W].
- 47.4818 prot_pool -> holo_prot_P38130 in the cytoplasm. draw_prot_P38130, encoded by KTR3 [YBR205W].
- 54.5553 prot_pool -> holo_prot_P38131 in the cytoplasm. draw_prot_P38131, encoded by KTR4 [YBR199W].
- 60.4879 prot_pool -> holo_prot_P38137 in the cytoplasm. draw_prot_P38137, encoded by PCS60 [YBR222C].
- ATP [peroxisome] + CoA [peroxisome] + Oxalate [peroxisome] + 4.6296e-06 holo_prot_P38137 [cytoplasm] -> AMP [peroxisome] + diphosphate [peroxisome] + Oxalyl-CoA [peroxisome]. oxalate:CoA ligase (AMP-forming) (No1), encoded by PCS60 [YBR222C].
- AMP [peroxisome] + diphosphate [peroxisome] + Oxalyl-CoA [peroxisome] + 3.5162e-06 holo_prot_P38137 [cytoplasm] -> ATP [peroxisome] + CoA [peroxisome] + Oxalate [peroxisome]. oxalate:CoA ligase (AMP-forming) (reversible) (No1), encoded by PCS60 [YBR222C].
- 110.265 prot_pool -> holo_prot_P38138 in the cytoplasm. draw_prot_P38138, encoded by ROT2 [YBR229C].
- 43.2863 prot_pool -> holo_prot_P38139 in the cytoplasm. draw_prot_P38139, encoded by LDH1 [YBR204C].
- 18.4058 prot_pool -> holo_prot_P38143 in the cytoplasm. draw_prot_P38143, encoded by GPX2 [YBR244W].
- holo_prot_P38143 [cytoplasm] -> holo_prot_P38143 [mitochondrial outer membrane]. holo_prot_P38143 translocation, no gene assigned.
- 26.1954 prot_pool -> holo_prot_P38145 in the cytoplasm. draw_prot_P38145, encoded by RIB5 [YBR256C].
- 98.0697 prot_pool -> holo_prot_P38149 in the cytoplasm. draw_prot_P38149, encoded by DUG2 [YBR281C].
- 32.173 prot_pool -> holo_prot_P38152 in the cytoplasm. draw_prot_P38152, encoded by CTP1 [YBR291C].
- 68.1414 prot_pool -> holo_prot_P38158 in the cytoplasm. draw_prot_P38158, encoded by MAL32 [YBR299W].
- 52.4291 prot_pool -> holo_prot_P38169 in the cytoplasm. draw_prot_P38169, encoded by BNA4 [YBL098W].
- holo_prot_P38169 [cytoplasm] + 0.0881174 holo_prot_Q08176 [mitochondrial outer membrane] + 0.0881174 holo_prot_Q3E798 [mitochondrial outer membrane] -> holo_prot_P38169 [mitochondrial outer membrane]. holo_prot_P38169 translocation, encoded by MIM1 [YOL026C] and MIM2 [YLR099W-A] and TOM70 [YNL121C].
- 47.5178 prot_pool -> holo_prot_P38174 in the cytoplasm. draw_prot_P38174, encoded by MAP2 [YBL091C].
- 50.7581 prot_pool -> holo_prot_P38211 in the cytoplasm. draw_prot_P38211, encoded by GPI18 [YBR004C].
- 19.9375 prot_pool -> holo_prot_P38218 in the cytoplasm. draw_prot_P38218, encoded by POA1 [YBR022W].
- 1.1871e-05 holo_prot_P38218 + pmet_r_4157 -> phosphate + ADP-ribose in the cytoplasm. ADP-ribose 1''-phosphate phosphatase (EC 3.1.3.84) (EC 3.2.2.-) ([Protein ADP-ribosylglutamate] hydrolase) (No1), encoded by POA1 [YBR022W].
- ADP-ribose [cytoplasm] -> ADP-ribose [nucleus]. ADP-ribose transport, no gene assigned.
- ADP-ribose [nucleus] -> ADP-ribose [cytoplasm]. ADP-ribose transport (reversible), no gene assigned.
- H2O + ADP-ribose + 7.9365e-06 holo_prot_Q01976 -> AMP + 2 H+ + D-ribofuranose 5-phosphate in the cytoplasm. ADP-ribose pyrophosphatase (EC 3.6.1.13) (ADP-ribose diphosphatase) (ADP-ribose phosphohydrolase) (Adenosine diphosphoribose pyrophosphatase) (ADPR-PPase) (No1), encoded by YSA1 [YBR111C].